A KEGG organism pathway
Organism: Hymenobacter cellulosilyticus (Prokaryotes > Bacteria > Bacteroidota > Hymenobacter)
Derived from the reference map by orthology, which does not show that the pathway is active here.

## Reactions
- L-Arginine => L-Arginyl-tRNA(Arg). ATP + L-Arginine + tRNA(Arg) <=> AMP + Diphosphate + L-Arginyl-tRNA(Arg) (R03646, EC 6.1.1.19). Catalysed by arginyl-tRNA synthetase: argS (MUN79_25195).
- L-Asparaginyl-tRNA(Asn) => L-Aspartyl-tRNA(Asn). L-Asparaginyl-tRNA(Asn) + L-Glutamate + Orthophosphate + ADP <=> L-Aspartyl-tRNA(Asn) + L-Glutamine + ATP + H2O (R04212, EC 6.3.5.6). Catalysed by aspartyl-tRNA(Asn)/glutamyl-tRNA(Gln) amidotransferase subunit A: gatA (MUN79_01205); aspartyl-tRNA(Asn)/glutamyl-tRNA(Gln) amidotransferase subunit C: gatC (MUN79_26470).
- L-Cysteine => L-Cysteinyl-tRNA(Cys). ATP + L-Cysteine + tRNA(Cys) <=> AMP + Diphosphate + L-Cysteinyl-tRNA(Cys) (R03650, EC 6.1.1.16). Catalysed by cysteinyl-tRNA synthetase: cysS (MUN79_01070).
- Glutaminyl-tRNA => L-Glutamyl-tRNA(Gln). Glutaminyl-tRNA + L-Glutamate + Orthophosphate + ADP <=> L-Glutamyl-tRNA(Gln) + L-Glutamine + ATP + H2O (R03905, EC 6.3.5.7). Catalysed by aspartyl-tRNA(Asn)/glutamyl-tRNA(Gln) amidotransferase subunit A: gatA; aspartyl-tRNA(Asn)/glutamyl-tRNA(Gln) amidotransferase subunit C: gatC.
- Glycine => Glycyl-tRNA(Gly). ATP + Glycine + tRNA(Gly) <=> AMP + Diphosphate + Glycyl-tRNA(Gly) (R03654, EC 6.1.1.14). Catalysed by glycyl-tRNA synthetase: MUN79_05270.
- L-Isoleucine => L-Isoleucyl-tRNA(Ile). ATP + L-Isoleucine + tRNA(Ile) <=> AMP + Diphosphate + L-Isoleucyl-tRNA(Ile) (R03656, EC 6.1.1.5). Catalysed by isoleucyl-tRNA synthetase: ileS (MUN79_05280).
- L-Leucine => L-Leucyl-tRNA. ATP + L-Leucine + tRNA(Leu) <=> AMP + Diphosphate + L-Leucyl-tRNA (R03657, EC 6.1.1.4). Catalysed by leucyl-tRNA synthetase: leuS (MUN79_20780).
- L-Methionine => L-Methionyl-tRNA. ATP + L-Methionine + tRNA(Met) <=> AMP + Diphosphate + L-Methionyl-tRNA (R03659, EC 6.1.1.10). Catalysed by methionyl-tRNA synthetase: metG (MUN79_10840).
- L-Methionyl-tRNA + 10-Formyltetrahydrofolate <=> Tetrahydrofolate + N-Formylmethionyl-tRNA (R03940, EC 2.1.2.9). Catalysed by methionyl-tRNA formyltransferase: fmt (MUN79_24010).
- L-Phenylalanine => L-Phenylalanyl-tRNA(Phe). ATP + L-Phenylalanine + tRNA(Phe) <=> AMP + Diphosphate + L-Phenylalanyl-tRNA(Phe) (R03660, EC 6.1.1.20). Catalysed by phenylalanyl-tRNA synthetase alpha chain: pheS (MUN79_02710); phenylalanyl-tRNA synthetase beta chain: pheT (MUN79_10110).
- L-Proline => L-Prolyl-tRNA(Pro). ATP + L-Proline + tRNA(Pro) <=> AMP + Diphosphate + L-Prolyl-tRNA(Pro) (R03661, EC 6.1.1.15). Catalysed by prolyl-tRNA synthetase: proS (MUN79_06010).
- L-Tryptophan => L-Tryptophanyl-tRNA(Trp). ATP + L-Tryptophan + tRNA(Trp) <=> AMP + Diphosphate + L-Tryptophanyl-tRNA(Trp) (R03664, EC 6.1.1.2). Catalysed by tryptophanyl-tRNA synthetase: trpS (MUN79_25115).
- L-Glutamate => L-Glutamyl-tRNA(Glu). tRNA(Glu) + L-Glutamate + ATP <=> L-Glutamyl-tRNA(Glu) + Diphosphate + AMP (R05578, EC 6.1.1.17). Catalysed by glutamyl-tRNA synthetase: gltX (MUN79_05455).

## Other genes on the map
- MUN79_08315: tRNA-Ala [K14218]
- MUN79_11290: tRNA-Ala [K14218]
- MUN79_01840: tRNA-Arg [K14219]
- MUN79_13950: tRNA-Arg [K14219]
- MUN79_17295: tRNA-Arg [K14219]
- MUN79_27445: tRNA-Arg [K14219]
- MUN79_02720: tRNA-Asn [K14220]
- MUN79_21160: tRNA-Asp [K14221]
- MUN79_21170: tRNA-Asp [K14221]
- MUN79_25940: tRNA-Cys [K14222]
- MUN79_10865: tRNA-Gln [K14223]
- MUN79_21855: tRNA-Glu [K14224]
- MUN79_21860: tRNA-Glu [K14224]
- MUN79_00490: tRNA-Gly [K14225]
- MUN79_00640: tRNA-Gly [K14225]
- MUN79_01325: tRNA-Gly [K14225]
- MUN79_08225: tRNA-His [K14226]
- MUN79_08310: tRNA-Ile [K14227]
- MUN79_01320: tRNA-Leu [K14228]
- MUN79_12595: tRNA-Leu [K14228]
- MUN79_13155: tRNA-Leu [K14228]
- MUN79_22690: tRNA-Leu [K14228]
- MUN79_25340: tRNA-Leu [K14228]
- MUN79_08125: tRNA-Lys [K14229]
- MUN79_23810: tRNA-Lys [K14229]
- MUN79_04170: tRNA-Met [K14230]
- MUN79_14095: tRNA-Ile [K14230]
- MUN79_19335: tRNA-Met [K14230]
- MUN79_05545: tRNA-Phe [K14231]
- MUN79_05620: tRNA-Pro [K14232]
- MUN79_05625: tRNA-Pro [K14232]
- MUN79_17290: tRNA-Pro [K14232]
- MUN79_12095: tRNA-Ser [K14233]
- MUN79_12100: tRNA-Ser [K14233]
- MUN79_15475: tRNA-Ser [K14233]
- MUN79_17285: tRNA-Ser [K14233]
- MUN79_00485: tRNA-Thr [K14234]
- MUN79_07420: tRNA-Thr [K14234]
- MUN79_20250: tRNA-Thr [K14234]
- MUN79_00475: tRNA-Trp [K14235]
- MUN79_00495: tRNA-Tyr [K14236]
- MUN79_02175: tRNA-Val [K14237]
- MUN79_05725: tRNA-Val [K14237]
- MUN79_05730: tRNA-Val [K14237]

Name of this pathway: Aminoacyl-tRNA biosynthesis - Hymenobacter cellulosilyticus
KEGG pathway hcu00970
Class: Genetic Information Processing > Translation
